Purine synthesis in Enterococcus dispar ATCC 51266
Subsystem of AGORA2 Enterococcus dispar ATCC 51266, a genome-scale metabolic model of Enterococcus dispar ATCC 51266, version 2.01. It holds 11 reactions and 13 genes.

1. adenylsuccinate lyase, EC 4.3.2.2
   N6-(1,2-Dicarboxyethyl)-AMP <-> AMP + Fumarate  (cytosol)
   Genes: 1139219.3.peg.2110 or 1139219.3.peg.504
   Rhea 16856; KEGG R01083; MetaNetX MNXR95493

2. adenylosuccinate lyase, EC 4.3.2.2
   (S)-2-[5-Amino-1-(5-phospho-D-ribosyl)imidazole-4-carboxamido]succinate <-> 5-Amino-1-(5-Phospho-D-ribosyl)imidazole-4-carboxamide + Fumarate  (cytosol)
   Genes: 1139219.3.peg.2110 or 1139219.3.peg.504
   MetaNetX MNXR95494

3. Phosphoribosylaminoimidazolecarboxamide Formyltransferase, EC 2.1.2.3
   10-Formyltetrahydrofolate + 5-Amino-1-(5-Phospho-D-ribosyl)imidazole-4-carboxamide <-> 5-Formamido-1-(5-phospho-D-ribosyl)imidazole-4-carboxamide + 5,6,7,8-Tetrahydrofolate  (cytosol)
   Genes: 1139219.4.648_12.peg
   Rhea 22195; KEGG R04560; MetaNetX MNXR95639

4. IMP Cyclohydrolase, EC 2.1.2.3, 3.5.4.10
   H2O + IMP <-> 5-Formamido-1-(5-phospho-D-ribosyl)imidazole-4-carboxamide  (cytosol)
   Genes: 1139219.4.648_12.peg
   Rhea 18448; KEGG R01127; MetaNetX MNXR100783

5. Glutamine Phosphoribosyldiphosphate Amidotransferase, EC 2.4.2.14
   L-glutamine + H2O + 5-Phospho-alpha-D-ribose 1-diphosphate -> L-glutamate + Diphosphate + 5-Phospho-beta-D-ribosylamine  (cytosol)
   Genes: 1139219.4.651.peg
   Rhea 14908; KEGG R01072; MetaNetX MNXR100287

6. phosphoribosylglycinamide synthetase, EC 6.3.4.13
   ATP + Glycine + 5-Phospho-beta-D-ribosylamine -> ADP + N1-(5-Phospho-D-ribosyl)glycinamide + H+ + phosphate  (cytosol)
   Genes: 1139219.4.647.peg
   MetaNetX MNXR69784

7. phosphoribosylglycinamide formyltransferase, irreversible, EC 2.1.2.2
   10-Formyltetrahydrofolate + N1-(5-Phospho-D-ribosyl)glycinamide -> N2-Formyl-N1-(5-phospho-D-ribosyl)glycinamide + H+ + 5,6,7,8-Tetrahydrofolate  (cytosol)
   Genes: 1139219.4.649_3.peg
   MetaNetX MNXR2551

8. Phosphoribosylformylglycinamidine Synthase, EC 6.3.5.3
   ATP + N2-Formyl-N1-(5-phospho-D-ribosyl)glycinamide + L-glutamine + H2O -> ADP + 2-(Formamido)-N1-(5-phospho-D-ribosyl)acetamidine + L-glutamate + H+ + phosphate  (cytosol)
   Genes: 1139219.4.652_5.peg or 1139219.4.653_6.peg or 1139219.4.654_7.peg
   MetaNetX MNXR103165

9. phosphoribosylaminoimidazole synthase, EC 6.3.3.1
   ATP + 2-(Formamido)-N1-(5-phospho-D-ribosyl)acetamidine -> ADP + 5-amino-1-(5-phospho-D-ribosyl)imidazole + 2 H+ + phosphate  (cytosol)
   Genes: 1139219.4.650_8.peg
   MetaNetX MNXR103157

10. Phosphoribosylaminoimidazole carboxylase, EC 4.1.1.21
   5-amino-1-(5-phospho-D-ribosyl)imidazole + ATP + Bicarbonate -> 5-amino-1-(5-phospho-D-ribosyl)imidazole-4-carboxylate + ADP + H+ + phosphate  (cytosol)
   Genes: 1139219.4.658_9.peg or 1139219.4.659_22.peg
   MetaNetX MNXR79878

11. phosphoribosylaminoimidazolesuccinocarboxamide synthase, EC 6.3.2.6
   5-amino-1-(5-phospho-D-ribosyl)imidazole-4-carboxylate + L-aspartate + ATP -> (S)-2-[5-Amino-1-(5-phospho-D-ribosyl)imidazole-4-carboxamido]succinate + ADP + H+ + phosphate  (cytosol)
   Genes: 1139219.4.655_10.peg
   MetaNetX MNXR103158